# Glycine, serine and threonine metabolism - Mycoplasma haemocanis
KEGG pathway mhe00260
Organism: Mycoplasma haemocanis (Prokaryotes > Bacteria > Mycoplasmatota > Mycoplasma)
The steps and any description are KEGG's general ones. This genome's genes are matched to them by orthology.
Only part of this genome's gene assignments is listed here.
Class: Metabolism > Amino acid metabolism

[Reactions]
  Glycine <=> L-Serine. 5,10-Methylenetetrahydrofolate + Glycine + H2O <=> Tetrahydrofolate + L-Serine (R00945, EC 2.1.2.1). Catalysed by glycine hydroxymethyltransferase: glyA (MHC_00450).
  2-Phospho-D-glycerate <=> 3-Phospho-D-glycerate (R01518, EC 5.4.2.12). Catalysed by 2,3-bisphosphoglycerate-independent phosphoglycerate mutase: gpmI (MHC_05720).
